A KEGG organism pathway
Organism: Actinacidiphila bryophytorum (Prokaryotes > Bacteria > Actinomycetota > Actinacidiphila)
Derived from the reference map by orthology, which does not show that the pathway is active here.

Reactions:
L-4-Hydroxyphenylglycine + L-Arginine + L-Serine => Nocardicin G. 5 ATP + 3 L-4-Hydroxyphenylglycine + L-Arginine + L-Serine + H2O <=> 5 AMP + 5 Diphosphate + Nocardicin G + L-4-Hydroxyphenylglycyl-L-arginine (R10880). Catalysed by MbtH protein: NYE86_16260.
L-Aspartate => 4-Phospho-L-aspartate. ATP + L-Aspartate <=> ADP + 4-Phospho-L-aspartate (R00480, EC 2.7.2.4). Catalysed by aspartate kinase: NYE86_23075, NYE86_35030.
Sulfate => Adenylyl sulfate. ATP + Sulfate <=> Diphosphate + Adenylyl sulfate (R00529, EC 2.7.7.4). Catalysed by sulfate adenylyltransferase subunit 1: NYE86_25010; sulfate adenylyltransferase subunit 2: cysD (NYE86_25005).
Pyruvate + L-Aspartate 4-semialdehyde => (2S,4S)-4-Hydroxy-2,3,4,5-tetrahydrodipicolinate. L-Aspartate 4-semialdehyde + Pyruvate <=> (2S,4S)-4-Hydroxy-2,3,4,5-tetrahydrodipicolinate + H2O (R10147, EC 4.3.3.7). Catalysed by 4-hydroxy-tetrahydrodipicolinate synthase: NYE86_15230, NYE86_19315, dapA (NYE86_26240), NYE86_33390.
(2S,4S)-4-Hydroxy-2,3,4,5-tetrahydrodipicolinate => 2,3,4,5-Tetrahydrodipicolinate. 2,3,4,5-Tetrahydrodipicolinate + NAD+ + H2O <=> (2S,4S)-4-Hydroxy-2,3,4,5-tetrahydrodipicolinate + NADH + H+ (R04198, EC 1.17.1.8). Catalysed by 4-hydroxy-tetrahydrodipicolinate reductase: dapB (NYE86_26260).
(2S,4S)-4-Hydroxy-2,3,4,5-tetrahydrodipicolinate => 2,3,4,5-Tetrahydrodipicolinate. 2,3,4,5-Tetrahydrodipicolinate + NADP+ + H2O <=> (2S,4S)-4-Hydroxy-2,3,4,5-tetrahydrodipicolinate + NADPH + H+ (R04199, EC 1.17.1.8). Catalysed by 4-hydroxy-tetrahydrodipicolinate reductase: dapB.
L-Tyrosine + 4-Hydroxyphenylglyoxylate => L-4-Hydroxyphenylglycine + 3-(4-Hydroxyphenyl)pyruvate. 4-Hydroxyphenylglyoxylate + L-Tyrosine <=> L-4-Hydroxyphenylglycine + 3-(4-Hydroxyphenyl)pyruvate (R06626, EC 2.6.1.103). Catalysed by (S)-3,5-dihydroxyphenylglycine transaminase: NYE86_02915.
3-(4-Hydroxyphenyl)pyruvate => (S)-4-Hydroxymandelate. 3-(4-Hydroxyphenyl)pyruvate + Oxygen <=> (S)-4-Hydroxymandelate + CO2 (R06632, EC 1.13.11.46). Catalysed by 4-hydroxymandelate synthase: hppD (NYE86_02870).
(S)-4-Hydroxymandelate => 4-Hydroxyphenylglyoxylate. (S)-4-Hydroxymandelate + Oxygen <=> 4-Hydroxyphenylglyoxylate + Hydrogen peroxide (R06633, EC 1.1.3.46). Catalysed by 4-hydroxymandelate oxidase: NYE86_02910.

Other genes on the map:
NYE86_33385: aspartate-semialdehyde dehydrogenase [K00133; EC 1.2.1.11]

The pathway described above: Monobactam biosynthesis - Actinacidiphila bryophytorum
KEGG pathway abry00261
Class: Metabolism > Biosynthesis of other secondary metabolites
